S-adenosyl-L-methionine biosynthesis in Lentilactobacillus otakiensis DSM 19908 = JCM 15040

Class: Amino-acid biosynthesis. Proteins placed by automatic annotation (unreviewed entries).

Sub-pathway: S-adenosyl-L-methionine from L-methionine
Step 1 of 1: methionine adenosyltransferase (EC 2.5.1.6). Genes: metK (LOT_0158, S4PN19)
  L-methionine + ATP + H2O = S-adenosyl-L-methionine + phosphate + diphosphate [RHEA:21080]
